# Protein homeostasis > proteolysis > serine-type peptidase activities > chloroplast Clp-type protease complex > proteolytic core component ClpP1/3-6

Organism: Erigeron canadensis
Source: MapMan bin assignment (PLAZA 5.0)

Genes assigned to this bin (4):
- ECA232G0344
- ECA233G2977
- ECA234G3740
- ECA247G0940

Identifier: 19.4.2.9.1
Parent bin: Protein homeostasis > proteolysis > serine-type peptidase activities > chloroplast Clp-type protease complex
